Metabolic network rhea_ECOLI of Escherichia coli (strain K12): one group of reactions.

- gamma-glutamyltransferase: L-cysteinylglycine + L-glutamate <=> glutathione + H2O [generic compartment 1]. Genes: ggt
- phenylalanine N-acetyltransferase: acetyl-CoA + L-phenylalanine <=> CoA + H(+) + N-acetyl-L-phenylalanine [generic compartment 1]. Genes: yhhY
- 3-hydroxy-5-phosphooxypentane-2,4-dione thiolase: acetyl-CoA + dihydroxyacetone phosphate <=> CoA + 3-hydroxy-2,4-dioxopentyl phosphate [generic compartment 1]. Genes: lsrF
- (aminoalkyl)phosphonate N-acetyltransferase: acetyl-CoA + aminomethylphosphonate <=> 2-N-acetamidomethylphosphonate + CoA [generic compartment 1]. Genes: phnO
- acyl-[acyl-carrier-protein]--phospholipid O-acyltransferase: a fatty acyl-[ACP] + a 2-acyl-sn-glycero-3-phosphoethanolamine <=> holo-[ACP] + a 1,2-diacyl-sn-glycero-3-phosphoethanolamine [generic compartment 1]. Genes: aas
- diamine N-acetyltransferase: an alkane-alpha,omega-diamine + acetyl-CoA <=> an N-acetylalkane-alpha,omega-diamine + CoA [generic compartment 1]. Genes: speG
- beta-ketoacyl-[acyl-carrier-protein] synthase III: 3-oxobutanoyl-[ACP] + CoA + CO2 <=> acetyl-CoA + carboxyacetyl-[acyl-carrier protein] [generic compartment 1]. Genes: fabH
- lysine/arginine leucyltransferase: N-terminal L-lysyl-[protein] + L-Leucyl-tRNA(Leu) <=> N-terminal L-leucyl-L-lysyl-[protein] + tRNA(Leu) [generic compartment 1]. Genes: aat
- dihydrolipoyllysine-residue succinyltransferase: rheaG:10581 + succinyl-CoA <=> rheaG:10582 + CoA [generic compartment 1]. Genes: sucB
- glycerol-3-phosphate 1-O-acyltransferase: CoA + a 1-acyl-sn-glycero-3-phosphate <=> sn-glycerol 3-phosphate + an acyl-CoA [generic compartment 1]. Genes: plsB or plsY
- poly[(R)-3-hydroxyalkanoate] polymerase: [(3R)-hydroxybutanoate](n) + (3R)-3-hydroxybutanoyl-CoA <=> [(3R)-hydroxybutanoate](n+1) + CoA [generic compartment 1]. Genes: ydcS
- arylamine N-acetyltransferase: acetyl-CoA + a primary amine <=> CoA + an N-acetylarylamine [generic compartment 1]. Genes: nhoA
- dihydrolipoyllysine-residue acetyltransferase: N(6)-[(R)-dihydrolipoyl]-L-lysyl-[protein] + acetyl-CoA <=> N(6)-[(R)-S(8)-acetyldihydrolipoyl]-L-lysyl-[protein] + CoA [generic compartment 1]. Genes: aceF
- lipoyl(octanoyl) transferase: octanoyl-[ACP] + L-lysyl-[protein] <=> holo-[ACP] + N(6)-octanoyl-L-lysyl-[protein] [generic compartment 1]. Genes: lipB
- UDP-3-O-(3-hydroxymyristoyl)glucosamine N-acyltransferase: (3R)-hydroxytetradecanoyl-[ACP] + UDP-3-O-[(3R)-3-hydroxytetradecanoyl]-alpha-D-glucosamine <=> holo-[ACP] + UDP-2-N,3-O-bis[(3R)-3-hydroxytetradecanoyl]-alpha-D-glucosamine [generic compartment 1]. Genes: lpxD
- 1-acylglycerol-3-phosphate O-acyltransferase: CoA + a 1,2-diacyl-sn-glycero-3-phosphate <=> a 1-acyl-sn-glycero-3-phosphate + an acyl-CoA [generic compartment 1]. Genes: plsC
- N-hydroxyarylamine O-acetyltransferase: acetyl-CoA + an N-hydroxyarylamine <=> CoA + an N-acetoxyarylamine [generic compartment 1]. Genes: nhoA
- acetyl-CoA C-acyltransferase: acetyl-CoA + an acyl-CoA <=> CoA + a 3-oxoacyl-CoA [generic compartment 1]. Genes: fadA or fadI
- beta-ketoacyl-[acyl-carrier-protein] synthase I: a fatty acyl-[ACP] + carboxyacetyl-[acyl-carrier protein] <=> holo-[ACP] + a 3-oxoacyl-[ACP] + CO2 [generic compartment 1]. Genes: fabB or fabF
- gamma-glutamyltransferase: an N-terminal L-alpha-aminoacyl-[peptide] + 5-L-glutamyl amino acid <=> an N-terminal (5-L-glutamyl)-[peptide] + an alpha-amino acid [generic compartment 1]. Genes: ggt
- acyl-Kdo2-lipid IVA acyltransferase: tetradecanoyl-[ACP] + alpha-Kdo-(2->4)-alpha-Kdo-(2->6)-(dodecanoyl)-lipid IVA (E. coli) <=> holo-[ACP] + alpha-Kdo-(2->4)-alpha-Kdo-(2->6)-lipid A (E. coli) [generic compartment 1]. Genes: lpxM
- Kdo2-lipid IVA acyltransferase: holo-[ACP] + alpha-Kdo-(2->4)-alpha-Kdo-(2->6)-(dodecanoyl)-lipid IVA (E. coli) <=> alpha-Kdo-(2->4)-alpha-Kdo-(2->6)-lipid IVA (E. coli) + Dodecanoyl-[acyl-carrier protein] [generic compartment 1]. Genes: lpxL
- N(6)-L-threonylcarbamoyladenine synthase: adenosine(37) in tRNA + L-threonylcarbamoyladenylate <=> N(6)-L-threonylcarbamoyladenosine(37) in tRNA + AMP [generic compartment 1]. Genes: tsaD
- [acyl-carrier-protein] S-malonyltransferase: holo-[ACP] + malonyl-CoA <=> CoA + carboxyacetyl-[acyl-carrier protein] [generic compartment 1]. Genes: fabD
- 8-amino-7-oxononanoate synthase: holo-[ACP] + CO2 + (8S)-8-amino-7-oxononanoate <=> 6-carboxyhexanoyl-[ACP] + L-alanine [generic compartment 1]. Genes: bioF
- phosphate acyltransferase: a fatty acyl-[ACP] + phosphate <=> holo-[ACP] + an acyl phosphate [generic compartment 1]. Genes: plsX
- 1-acyl-sn-glycerol-3-phosphate acyltransferase: a fatty acyl-[ACP] + a 1-acyl-sn-glycero-3-phosphate <=> holo-[ACP] + a 1,2-diacyl-sn-glycero-3-phosphate [generic compartment 1]. Genes: plsC
- glycerol-3-phosphate acyltransferase (acyl-[acyl-carrier-protein]-transferring): a fatty acyl-[ACP] + sn-glycerol 3-phosphate <=> holo-[ACP] + a 1-acyl-sn-glycero-3-phosphate [generic compartment 1]. Genes: plsY
- lysine/arginine leucyltransferase: an N-terminal L-alpha-aminoacyl-[protein] + L-Phenylalanyl-tRNA(Phe) <=> an N-terminal L-phenylalanyl-L-alpha-aminoacyl-[protein] + tRNA(Phe) [generic compartment 1]. Genes: aat
- protein acetyllysine N-acetyltransferase: N(6)-acetyl-L-lysyl-[protein] + NAD(+) + H2O <=> L-lysyl-[protein] + nicotinamide + 2''-O-acetyl-ADP-D-ribose [generic compartment 1]. Genes: cobB
- [ribosomal protein uS5]-alanine N-acetyltransferase: N-terminal L-alanyl-[ribosomal protein uS5] + acetyl-CoA <=> N-terminal N(alpha)-acetyl-L-alanyl-[ribosomal protein uS5] + CoA [generic compartment 1]. Genes: rimJ
- [ribosomal protein bS18]-alanine N-acetyltransferase: N-terminal L-alanyl-[ribosomal protein bS18] + acetyl-CoA <=> N-terminal N(alpha)-acetyl-L-alanyl-[ribosomal protein bS18] + CoA [generic compartment 1]. Genes: rimI
- tRNA(Met) cytidine acetyltransferase: cytidine(34) in elongator tRNA(Met) + acetyl-CoA + ATP + H2O <=> N(4)-acetylcytidine(34) in elongator tRNA(Met) + ADP + CoA + phosphate [generic compartment 1]. Genes: tmcA
- Kdo2-lipid IVA palmitoleoyltransferase: (9Z)-hexadecenoyl-[ACP] + alpha-Kdo-(2->4)-alpha-Kdo-(2->6)-lipid IVA (E. coli) <=> holo-[ACP] + (9Z)-hexadecenoyl-(Kdo)2-lipid IVA (E. coli) [generic compartment 1]. Genes: lpxP
- histone acetyltransferase: N(6)-acetyl-L-lysyl-[protein] + CoA <=> L-lysyl-[protein] + acetyl-CoA [generic compartment 1]. Genes: patZ or phnO or rimI or yiaC or yjaB
- lipid IVA palmitoyltransferase: a 2-acyl-sn-glycero-3-phosphocholine + hepta-acyl lipid A (E. coli) <=> lipid A (E. coli) + a 1-hexadecanoyl-2-acyl-sn-glycero-3-phosphocholine [generic compartment 1]. Genes: pagP
- lipid IVA palmitoyltransferase: a 2-acyl-sn-glycero-3-phosphocholine + lipid IVB (E. coli) <=> a 1-hexadecanoyl-2-acyl-sn-glycero-3-phosphocholine + lipid IVA (E. coli) [generic compartment 1]. Genes: pagP
- lipid IVA palmitoyltransferase: a 2-acyl-sn-glycero-3-phosphocholine + lipid IIB <=> a 1-hexadecanoyl-2-acyl-sn-glycero-3-phosphocholine + lipid IIA [generic compartment 1]. Genes: pagP
- apolipoprotein N-acyltransferase: N-terminal S-1,2-diacyl-sn-glyceryl-L-cysteinyl-[lipoprotein] + a glycerophospholipid <=> N-acyl-S-1,2-diacyl-sn-glyceryl-L-cysteinyl-[lipoprotein] + a 2-acyl-sn-glycero-3-phospholipid [generic compartment 1]. Genes: lnt
- lysine/arginine leucyltransferase: N-terminal L-leucyl-L-arginyl-[protein] + tRNA(Leu) <=> N-terminal L-arginyl-[protein] + L-Leucyl-tRNA(Leu) [generic compartment 1]. Genes: aat
- UDP-3-O-(3-hydroxymyristoyl)glucosamine N-acyltransferase: holo-[ACP] + a UDP-2-N,3-O-bis[(3R)-3-hydroxyacyl]-alpha-D-glucosamine <=> a (3R)-hydroxyacyl-[ACP] + a UDP-3-O-[(3R)-3-hydroxyacyl]-alpha-D-glucosamine [generic compartment 1]. Genes: lpxD
- beta-ketoacyl-[acyl-carrier-protein] synthase II: (9Z)-hexadecenoyl-[ACP] + carboxyacetyl-[acyl-carrier protein] <=> 3-oxo-(11Z)-octadecenoyl-[ACP] + holo-[ACP] + CO2 [generic compartment 1]. Genes: fabF
- glycine C-acetyltransferase: acetyl-CoA + glycine <=> (2S)-2-amino-3-oxobutanoate + CoA [generic compartment 1]. Genes: kbl
- homoserine O-succinyltransferase: succinyl-CoA + L-homoserine <=> CoA + O-succinyl-L-homoserine [generic compartment 1]. Genes: metA
- 2-isopropylmalate synthase: acetyl-CoA + 3-methyl-2-oxobutanoate + H2O <=> CoA + H(+) + (2S)-2-isopropylmalate [generic compartment 1]. Genes: leuA
- formate C-acetyltransferase: propanoyl-CoA + formate <=> CoA + 2-oxobutanoate [generic compartment 1]. Genes: tdcE
- formate C-acetyltransferase: acetyl-CoA + formate <=> CoA + pyruvate [generic compartment 1]. Genes: tdcE or pflB
- phosphate acetyltransferase: acetyl-CoA + phosphate <=> CoA + acetyl phosphate [generic compartment 1]. Genes: eutD or pta
- amino-acid N-acetyltransferase: acetyl-CoA + L-methionine <=> CoA + H(+) + N-acetyl-L-methionine [generic compartment 1]. Genes: yhhY or mnaT
- serine O-acetyltransferase: acetyl-CoA + L-serine <=> CoA + O-acetyl-L-serine [generic compartment 1]. Genes: cysE
- diamine N-acetyltransferase: acetyl-CoA + spermidine <=> CoA + H(+) + N(1)-acetylspermidine [generic compartment 1]. Genes: speG
- diamine N-acetyltransferase: acetyl-CoA + spermidine <=> CoA + N(8)-acetylspermidine + H(+) [generic compartment 1]. Genes: speG
- 2,3,4,5-tetrahydropyridine-2,6-dicarboxylate N-succinyltransferase: succinyl-CoA + (S)-2,3,4,5-tetrahydrodipicolinate + H2O <=> CoA + (S)-2-succinylamino-6-oxoheptanedioate [generic compartment 1]. Genes: dapD
- maltose O-acetyltransferase: acetyl-CoA + D-maltose <=> CoA + 1-O-acetylmaltose [generic compartment 1]. Genes: maa
- 3-oxoadipyl-CoA thiolase: acetyl-CoA + succinyl-CoA <=> 3-oxoadipyl-CoA + CoA [generic compartment 1]. Genes: paaJ
- acetyl-CoA C-acetyltransferase: acetoacetyl-CoA + CoA <=> 2 acetyl-CoA [generic compartment 1]. Genes: atoB or yqeF
- arginine N-succinyltransferase: succinyl-CoA + L-arginine <=> CoA + N(2)-succinyl-L-arginine + H(+) [generic compartment 1]. Genes: astA
- citrate synthase (unknown stereospecificity): acetyl-CoA + oxaloacetate + H2O <=> citrate + CoA + H(+) [generic compartment 1]. Genes: gltA or prpC
- diamine N-acetyltransferase: acetyl-CoA + spermine <=> CoA + H(+) + N(1)-acetylspermine [generic compartment 1]. Genes: speG
- 3-oxo-5,6-didehydrosuberyl-CoA thiolase: acetyl-CoA + 2,3-didehydroadipoyl-CoA <=> CoA + 3-oxo-5,6-didehydrosuberyl-CoA [generic compartment 1]. Genes: paaJ
- galactoside O-acetyltransferase: acetyl-CoA + a beta-D-galactoside <=> CoA + a 6-acetyl-beta-D-galactoside [generic compartment 1]. Genes: lacA
- glucosamine-1-phosphate N-acetyltransferase: acetyl-CoA + alpha-D-glucosamine 1-phosphate <=> CoA + N-acetyl-alpha-D-glucosamine 1-phosphate + H(+) [generic compartment 1]. Genes: glmU
- dTDP-4-amino-4,6-dideoxy-D-galactose acyltransferase: acetyl-CoA + dTDP-4-amino-4,6-dideoxy-alpha-D-galactose <=> CoA + dTDP-4-acetamido-4,6-dideoxy-alpha-D-galactose + H(+) [generic compartment 1]. Genes: rffC
- gamma-glutamyltransferase: an S-substituted L-cysteinylglycine + L-glutamate <=> an S-substituted glutathione + H2O [generic compartment 1]. Genes: ggt
- malate synthase: acetyl-CoA + glyoxylate + H2O <=> CoA + (S)-malate + H(+) [generic compartment 1]. Genes: aceB or glcB
- 2-methylcitrate synthase: propanoyl-CoA + oxaloacetate + H2O <=> CoA + (2S,3S)-2-methylcitrate + H(+) [generic compartment 1]. Genes: prpC
- glycerol-3-phosphate 1-O-acyltransferase: hexadecanoyl-CoA + sn-glycerol 3-phosphate <=> CoA + 1-hexadecanoyl-sn-glycero-3-phosphate [generic compartment 1]. Genes: plsB
- amino-acid N-acetyltransferase: acetyl-CoA + L-glutamate <=> CoA + N-acetyl-L-glutamate + H(+) [generic compartment 1]. Genes: argA
- acyl-[acyl-carrier-protein]--UDP-N-acetylglucosamine O-acyltransferase: holo-[ACP] + a UDP-3-O-[(3R)-3-hydroxyacyl]-N-acetyl-alpha-D-glucosamine <=> a (3R)-hydroxyacyl-[ACP] + UDP-N-acetyl-alpha-D-glucosamine [generic compartment 1]. Genes: lpxA

Group: Transferases: acyltransferases (EC 2.3)
